A KEGG organism pathway
Organism: Corynebacterium faecale (Prokaryotes > Bacteria > Actinomycetota > Corynebacterium)
Projected from a reference pathway through KEGG orthologs, so not all of it need apply to this organism.

[Reaction sequence 1 (genes listed for only part of it)]
1. Nitrate => Nitrite. Nitrite + Acceptor + H2O <=> Nitrate + Reduced acceptor (R00798, EC 1.7.99.-). Catalysed by nitrate reductase / nitrite oxidoreductase, alpha subunit: narG (CFAEC_05725); nitrate reductase / nitrite oxidoreductase, beta subunit: narY (CFAEC_05720); nitrate reductase gamma subunit: narX2 (CFAEC_05710). Alternatively: Nitrate + Hydroquinone <=> Nitrite + Quinone + H2O (R09497, EC 1.7.5.1). Catalysed by nitrate reductase / nitrite oxidoreductase, alpha subunit: narG; nitrate reductase / nitrite oxidoreductase, beta subunit: narY; nitrate reductase gamma subunit: narX2.
2. Nitrite => Ammonia. Reaction R00787 or R05712. No gene is listed for this step.

[Further reactions]
  Ammonia => L-Glutamine. ATP + L-Glutamate + Ammonia <=> ADP + Orthophosphate + L-Glutamine (R00253, EC 6.3.1.2). Catalysed by glutamine synthetase: glnA1 (CFAEC_09590), glnA2 (CFAEC_09645), glnA3 (CFAEC_09705).
  L-Glutamate <=> Ammonia. L-Glutamate + NADP+ + H2O <=> 2-Oxoglutarate + Ammonia + NADPH + H+ (R00248, EC 1.4.1.13, 1.4.1.4). Catalysed by glutamate dehydrogenase (NADP+): gdhA (CFAEC_08995); glutamate synthase (NADPH) large chain: gltB1 (CFAEC_00715); glutamate synthase (NADPH) small chain: gltB2 (CFAEC_00720).
  L-Glutamine => L-Glutamate. 2 L-Glutamate + NADP+ <=> L-Glutamine + 2-Oxoglutarate + NADPH + H+ (R00114, EC 1.4.1.13). Catalysed by glutamate synthase (NADPH) large chain: gltB1; glutamate synthase (NADPH) small chain: gltB2.
  CO2 => HCO3-. HCO3- + H+ <=> CO2 + H2O (R10092, EC 4.2.1.1). Catalysed by carbonic anhydrase: mtcA2 (CFAEC_11635).
  2-Nitropropane => Nitrite. Ethylnitronate + Oxygen + Reduced FMN <=> Acetaldehyde + Nitrite + FMN + H2O (R00025, EC 1.13.12.16). Catalysed by nitronate monooxygenase: CFAEC_04155.

[Other genes on the map]
  narK (CFAEC_05730): Nitrate/nitrite transporter NarK [K02575]
  narT (CFAEC_06250): putative nitrate transporter NarT [K02575]

The pathway described above: Nitrogen metabolism - Corynebacterium faecale
KEGG pathway cfac00910
Class: Metabolism > Energy metabolism
